Organism: Mus musculus
Category: Protein Pathway
Propagated by homology from PW064787

## Description
Rac1 is signaling protein part of the Rho GTPase family it is involved in cell motility, cell growth and cytoskeletal reorganization. Rac1 activity is regulated by guanine nucleotide exchange factors (GEFs). GEFs cause the release of GDP, allowing GDP to bind and Rac1 to become activated. GTPase-activated proteins (GAPs) down regulate the activity of GEFs be stimulating the inactivation via binding of GDP to Rac1. Active Rac1 stimulates proteins (ie. Wiskott–Aldrich syndrome) leading to actin polymerization. Actin polymerization is also regulated by cofilin. PAK proteins are critical effectors to cytoskeleton reorganization. PAK1 phosphorylates and activates LIM kinase. LIM kinase then phosphorylates cofilin, inactivating it leading to reduced actin filament severing and depolymerization, therby increasing polymerized actin. Rac1 stimulates lamellipodia and filopodia formation which are involved in cell movement and sensing the environment. It is proposed that PAK1 is involved in the phosphorylation of myosin light chain affecting myosin light chain phosphorylation.

## Proteins
Myosin light chain kinase, smooth muscle (Mylk, Q9ERD3); Proliferating cell nuclear antigen (Pcna, P17918); LIM domain kinase 1 (Limk1, P53668); Platelet-derived growth factor receptor alpha (Pdgfra, Q8C4N3); Mitogen-activated protein kinase kinase kinase 1 (Map3k1, Q9R256); G1/S-specific cyclin-D1 (Ccnd1, P25322); Adenylyl cyclase-associated protein 1 (Cap1, Q8BPT7); Actin, cytoplasmic 1 (Actb, Q6ZWM3); RalA-binding protein 1 (Ralbp1, Q9CRE5); Ribosomal protein S6 kinase beta-1 (Rps6kb1, Q8CHX0); Ras-related C3 botulinum toxin substrate 1 (Rac1, P63001); Myosin regulatory light chain 2, ventricular/cardiac muscle isoform (Myl2, Q9QVP3); Cofilin-1 (Cfl1, P18760); Serine/threonine-protein kinase PAK 1 (Pak1, O88643); G1/S-specific cyclin-D3 (Ccnd3, Q99KP2); PI3K; Wiskott-Aldrich syndrome protein family member 1 (Wasf1, Q9ERQ9); Arfaptin-2 (Arfip2, Q9D7M3); Guanine nucleotide exchange factor VAV3 (Vav3, Q9JLS6); Phospholipase D1 (Pld1, O35911); Cyclin-dependent kinase inhibitor 1 (Cdkn1a, P39689); Protein phosphatase 1 regulatory subunit 12B (Ppp1r12b, Q9D8S6)

## Regulation
Guanine nucleotide exchange factor VAV3 (Vav3) activates (+) Ras-related C3 botulinum toxin substrate 1 (Rac1)
LIM domain kinase 1 (Limk1) activates (+) Cofilin-actin-CAP1 complex (Cfl1, Cap1, Actb)
Serine/threonine-protein kinase PAK 1 (Pak1) activates (+) LIM domain kinase 1 (Limk1)
PI3K activates (+) Ras-related C3 botulinum toxin substrate 1 (Rac1)
Cell cycle kinase complex CDK5 (Ccnd3, Pcna, Ccnd1, Cdkn1a) inhibits (-) Serine/threonine-protein kinase PAK 1 (Pak1)
Ras-related C3 botulinum toxin substrate 1 (Rac1) activates (+) Cell cycle kinase complex CDK5 (Ccnd3, Pcna, Ccnd1, Cdkn1a)
Ras-related C3 botulinum toxin substrate 1 (Rac1) activates (+) Phospholipase D1 (Pld1)
Inhibition (-): RHO Subpathway
Platelet-derived growth factor receptor alpha (Pdgfra) activates (+) PI3K
Myosin light chain kinase, smooth muscle (Mylk) activates (+) Myosin regulatory light chain 2, ventricular/cardiac muscle isoform (Myl2)
Ras-related C3 botulinum toxin substrate 1 (Rac1) activates (+) Serine/threonine-protein kinase PAK 1 (Pak1)
Ras-related C3 botulinum toxin substrate 1 (Rac1) activates (+) Arfaptin-2 (Arfip2)
Ras-related C3 botulinum toxin substrate 1 (Rac1) activates (+) 70 kDa ribosomal protein S6 kinase
Ras-related C3 botulinum toxin substrate 1 (Rac1) activates (+) Wiskott-Aldrich syndrome protein family member 1 (Wasf1)
Protein phosphatase 1 regulatory subunit 12B (Ppp1r12b) activates (+) Myosin regulatory light chain 2, ventricular/cardiac muscle isoform (Myl2)
RalA-binding protein 1 (Ralbp1) activates (+) Ras-related C3 botulinum toxin substrate 1 (Rac1)
Ras-related C3 botulinum toxin substrate 1 (Rac1) activates (+) Mitogen-activated protein kinase kinase kinase 1 (Map3k1) with phosphate

## Linked pathways
RHO Subpathway

## References
PMID 2174116, PMID 1321404, PMID 16141072, PMID 15711558, PMID 19147786, PMID 10713454, PMID 10934475, PMID 17403031, PMID 19029984, PMID 12176334, PMID 10352232, PMID 10611223, PMID 7478547

Pathway: Rac 1 Cell Motility Signaling Pathway (SMP0120883, PW122144)